Organism: Pinus taeda

Inferred computationally, by protein orthology, from the curated rice pathway; names of forms and residue numbers follow that pathway's proteins.

Steps (the source gives no order):

Step 1: MCM2-7 mediated fork unwinding
Inputs: Replication Fork
Outputs: Unwound Replication Fork
Compartment: nucleoplasm
Enzyme or catalyst: MCM2-7, helicase activity
Where:
  MCM2-7 = complex of 4 Homologues of MCM2, PITA_000048440-RA, PITA_000048766-RA
  Homologues of MCM2 = any of PITA_000087678-RA, PITA_000023488-RA, PITA_000014288-RA
Follows, from another pathway: Loading of MCM2-7
Leads on, in another pathway, to: Leading strand synthesis; Lagging strand synthesis

Step 2: Synthesis of 20 nucelotide primer at origin
Inputs: RNA primer:origin duplex:DNA polymerase alpha:primase complex + dATP + dCTP + dGTP + dTTP
Outputs: RNA primer:origin duplex:DNA primer
Compartment: nucleoplasm
Enzyme or catalyst: DNA polymerase alpha:primase, DNA-directed DNA polymerase activity (EC 2.7.7.7)
Where:
  RNA primer:origin duplex:DNA polymerase alpha:primase complex = complex of RNA primer, origin of replication, DNA polymerase alpha:primase
  DNA polymerase alpha:primase = complex of PITA_000015154-RA, Ghost homologue of POLA2, Ghost homologue of POLA3, Ghost homologue of POLA4
  RNA primer:origin duplex:DNA primer = complex of DNA primer, RNA primer:origin duplex:DNA polymerase alpha:primase complex
Leads on, in another pathway, to: Binding of RFC

Genes (6): PITA_000014288-RA, PITA_000015154-RA, PITA_000023488-RA, PITA_000048440-RA, PITA_000048766-RA, PITA_000087678-RA

These steps make up the pathway: DNA replication Initiation
Plant Reactome R-PTA-9675824; GO: DNA replication initiation (GO:0006270)

Parent pathway: Synthesis of DNA